Organism: Thermobrachium celere DSM 8682. Proteins placed by automatic annotation (unreviewed entries).

Sub-pathway: dimethylallyl diphosphate from (2E)-4-hydroxy-3-methylbutenyl diphosphate
Step 1 of 1: 4-hydroxy-3-methylbut-2-enyl diphosphate reductase (EC 1.17.7.4). Genes: ispH (TCEL_00209, R7RS98)
  isopentenyl diphosphate + 2 oxidized [2Fe-2S]-[ferredoxin] + H2O = (2E)-4-hydroxy-3-methylbut-2-enyl diphosphate + 2 reduced [2Fe-2S]-[ferredoxin] + 2 H(+) [RHEA:24488]
  dimethylallyl diphosphate + 2 oxidized [2Fe-2S]-[ferredoxin] + H2O = (2E)-4-hydroxy-3-methylbut-2-enyl diphosphate + 2 reduced [2Fe-2S]-[ferredoxin] + 2 H(+) [RHEA:24825]

Pathway: dimethylallyl diphosphate biosynthesis (isoprenoid biosynthesis) in Thermobrachium celere DSM 8682.
